Lysine biosynthesis in Pseudohalocynthiibacter aestuariivivens RR4-35

Genome GCF_011040495.1 (Alphaproteobacteria); 11 of 12 orthologous groups present.

- MetL1, Aspartate kinase (COG0527; EC 2.7.2.4): G5B38_RS05930 (WP_165193232.1, 412 aa)
- Asd, Aspartate-semialdehyde dehydrogenase (COG0136; EC 1.2.1.11): G5B38_RS07855 (WP_165193839.1, 340 aa)
- DapA, 4-hydroxy-tetrahydrodipicolinate synthase (COG0329; EC 4.3.3.7): G5B38_RS02485 (WP_165192271.1, 318 aa), G5B38_RS07130 (WP_165193610.1, 307 aa), G5B38_RS07775 (WP_165193811.1, 291 aa), G5B38_RS11430 (WP_165195009.1, 302 aa), G5B38_RS12045 (WP_165195235.1, 299 aa)
- DapB, 4-hydroxy-tetrahydrodipicolinate reductase (COG0289; EC 1.17.1.8): G5B38_RS11525 (WP_165195043.1, 272 aa)
- DapD, Tetrahydrodipicolinate N-succinyltransferase (COG2171; EC 2.3.1.117): G5B38_RS10140 (WP_165194579.1, 275 aa)
- AbgB, N-acetyldiaminopimelate deacetylase (COG1473; EC 3.5.1.47): G5B38_RS00335 (WP_165191883.1, 386 aa), G5B38_RS00660 (WP_165191941.1, 387 aa), G5B38_RS13515 (WP_241188103.1, 391 aa), G5B38_RS14820 (WP_165196199.1, 463 aa)
- DapF, Diaminopimelate epimerase (COG0253; EC 5.1.1.7): G5B38_RS10055 (WP_165194555.1, 277 aa)
- LysA, Diaminopimelate decarboxylase (COG0019; EC 4.1.1.20): G5B38_RS13330 (WP_165195675.1, 421 aa), G5B38_RS15675 (WP_241188265.1, 387 aa)
- ARO8, 2-aminoadipate aminotransferase (COG1167; EC 2.6.1.39): G5B38_RS01925 (WP_165192171.1, 471 aa), G5B38_RS14065 (WP_165195934.1, 487 aa), G5B38_RS17240 (WP_165197080.1, 493 aa)
- LysX, LysW-2-aminoadipate ligase (COG0189; EC 6.3.2.43): G5B38_RS02685 (WP_165192306.1, 466 aa), G5B38_RS13390 (WP_165195698.1, 311 aa)
- Saccharopine reductase, EC 1.5.1.10 (COG1748): G5B38_RS12770 (WP_165195483.1, 382 aa)
Not found in this genome: Lys2b (COG3320)
